Glycolysis in Dyella solisilvae

Class: Carbohydrate degradation. Proteins placed by automatic annotation (unreviewed entries).

Sub-pathway: D-glyceraldehyde 3-phosphate and glycerone phosphate from D-glucose
Step 2 of 4: glucose-6-phosphate isomerase (EC 5.3.1.9). Genes: pgi (DVT68_02795, A0A370KAU2)
  alpha-D-glucose 6-phosphate = beta-D-fructose 6-phosphate [RHEA:11816]
Step 3 of 4: diphosphate--fructose-6-phosphate 1-phosphotransferase (EC 2.7.1.90). Genes: pfp (DVT68_18990, A0A370K3G5)
  beta-D-fructose 6-phosphate + diphosphate = beta-D-fructose 1,6-bisphosphate + phosphate + H(+) [RHEA:13613]
Step 4 of 4: fructose-bisphosphate aldolase (EC 4.1.2.13). Genes: DVT68_06615 (A0A370KD14)
  beta-D-fructose 1,6-bisphosphate = D-glyceraldehyde 3-phosphate + dihydroxyacetone phosphate [RHEA:14729]

Sub-pathway: D-glyceraldehyde 3-phosphate from glycerone phosphate
Step 1 of 1: triose-phosphate isomerase (EC 5.3.1.1). Genes: tpiA (DVT68_00970, A0A370K9Z3)
  D-glyceraldehyde 3-phosphate = dihydroxyacetone phosphate [RHEA:18585]

Sub-pathway: pyruvate from D-glyceraldehyde 3-phosphate
Step 2 of 5: phosphoglycerate kinase (EC 2.7.2.3). Genes: pgk (DVT68_06590, A0A370KCS7)
  (2R)-3-phosphoglycerate + ATP = (2R)-3-phospho-glyceroyl phosphate + ADP [RHEA:14801]
Step 3 of 5: phosphoglycerate mutase (2,3-diphosphoglycerate-dependent) (EC 5.4.2.11); phosphoglycerate mutase (2,3-diphosphoglycerate-independent) (EC 5.4.2.12). Genes: gpmA (DVT68_10230, A0A370K8B1)
  (2R)-2-phosphoglycerate = (2R)-3-phosphoglycerate [RHEA:15901]
Step 4 of 5: phosphopyruvate hydratase (EC 4.2.1.11). Genes: eno (DVT68_14600, A0A370K6M9)
  (2R)-2-phosphoglycerate = phosphoenolpyruvate + H2O [RHEA:10164]
Step 5 of 5: pyruvate kinase (EC 2.7.1.40). Genes: pyk (DVT68_06625, A0A370KCT1)
  pyruvate + ATP = phosphoenolpyruvate + ADP + H(+) [RHEA:18157]
